Pathway: Biosynthesis of various plant secondary metabolites - Palleronia sp. LCG004
KEGG pathway plcg00999
Organism: Palleronia sp. LCG004 (Prokaryotes > Bacteria > Alphaproteobacteria > Palleronia)
The steps and any description are KEGG's general ones. This genome's genes are matched to them by orthology.
Class: Metabolism > Biosynthesis of other secondary metabolites

Reactions
* L-Methionine => S-Adenosyl-L-methionine. Orthophosphate + Diphosphate + S-Adenosyl-L-methionine <=> ATP + L-Methionine + H2O (R00177, EC 2.5.1.6). Catalysed by S-adenosylmethionine synthetase: metK (RVY76_06320).
* cis-beta-D-Glucosyl-2-hydroxycinnamate => cis-2-Hydroxycinnamate. cis-beta-D-Glucosyl-2-hydroxycinnamate + H2O <=> cis-2-Hydroxycinnamate + D-Glucose (R04998, EC 3.2.1.21). Catalysed by beta-glucosidase: RVY76_05590.
* 3-Dehydroshikimate => 3,5-Dehydroshikimate. 3-Dehydroshikimate + NADP+ <=> 3,5-Dehydroshikimate + NADPH + H+ (R12885, EC 1.1.1.25). Catalysed by shikimate dehydrogenase: RVY76_12990.
